Inositol phosphate metabolism in Enterococcus faecalis ERR1204025
Subsystem of AGORA2 Enterococcus faecalis ERR1204025, a genome-scale metabolic model of Enterococcus faecalis ERR1204025, version 2.01. It holds 9 reactions and 6 genes.

1. Myo-Inositol 1-Phosphatase (MI1PP), EC 3.1.3.25
   H2O + 1D-myo-inositol 1-phosphate(2-) => myo-inositol + phosphate  (cytosol)
   Genes: ERR1204025.contigs.RAST.CDS.2343

2. inositol 2 dehydrogenase (INS2D), EC 1.1.1.18
   myo-inositol + NAD+ => 2-Inosose + H+ + NADH  (cytosol)
   Genes: ERR1204025.contigs.RAST.CDS.1725

3. 2-Inosose dehydratase (2INSD), EC 4.2.1.44
   2-Inosose => D-2,3-Diketo 4-deoxy-epi-inositol + H2O  (cytosol)
   Genes: ERR1204025.contigs.RAST.CDS.1726

4. D-2,3-Diketo 4-deoxy-epi-inositol dehydratase (DKDID), EC 3.7.1
   D-2,3-Diketo 4-deoxy-epi-inositol + H2O => 2-deoxy-5-keto-D-gluconic acid + H+  (cytosol)
   Genes: ERR1204025.contigs.RAST.CDS.1721

5. 5-deoxy-glucuronate isomerase (EC 5.3.1.-) (5DGCLURI), EC 5.3.1.30
   5-Deoxy glucuronic acid <=> 2-deoxy-5-keto-D-gluconic acid  (cytosol)
   Genes: ERR1204025.contigs.RAST.CDS.1722

6. 2-Deoxy-5-Keto-D-gluconate kinase (D5KGK), EC 2.7.1.92
   ATP + 2-deoxy-5-keto-D-gluconic acid => ADP + 6-phosphonato-5-dehydro-2-deoxy-D-gluconate(3-) + H+  (cytosol)
   Genes: ERR1204025.contigs.RAST.CDS.1722 and ERR1204025.contigs.RAST.CDS.1720

7. D-2,3-Dikety 4-deoxy-epi-inisitol dehydratase (DKDID2), EC 3.7.1.22
   D-2,3-Diketo 4-deoxy-epi-inositol + H2O => 5-Deoxy glucuronic acid + H+  (cytosol)
   Genes: ERR1204025.contigs.RAST.CDS.1721

8. Myo-Inositol 3-Phosphatase (MI3PP), EC 3.1.3.25
   H2O + 1D-myo-inositol 3-phosphate(2-) => myo-inositol + phosphate  (cytosol)
   Genes: ERR1204025.contigs.RAST.CDS.2343

9. Myo-Inositol 4-Phosphatase (MI4PP), EC 3.1.3.25
   H2O + 1D-myo-inositol 4-phosphate(2-) => myo-inositol + phosphate  (cytosol)
   Genes: ERR1204025.contigs.RAST.CDS.2343